MapMan bin: DNA damage response > base excision repair (BER) > apurinic/apyrimidinic (AP) endonuclease activities
Species: Oryza alta
Database: MapMan bin assignment (PLAZA 5.0)
Identifier: 14.5.10
Parent bin: DNA damage response > base excision repair (BER)
Child terms with annotated genes: DNA damage response > base excision repair (BER) > apurinic/apyrimidinic (AP) endonuclease activities > AP-endonuclease (APE1) (2); DNA damage response > base excision repair (BER) > apurinic/apyrimidinic (AP) endonuclease activities > AP-endonuclease (APE2) (2); DNA damage response > base excision repair (BER) > apurinic/apyrimidinic (AP) endonuclease activities > AP-endonuclease (ARP) (4)

DNA damage response > base excision repair (BER) > apurinic/apyrimidinic (AP) endonuclease activities > AP-endonuclease (APE1) (2):
GWHGAZTO013964, GWHGAZTO066301

DNA damage response > base excision repair (BER) > apurinic/apyrimidinic (AP) endonuclease activities > AP-endonuclease (APE2) (2):
GWHGAZTO052476 GWHGAZTO098869

DNA damage response > base excision repair (BER) > apurinic/apyrimidinic (AP) endonuclease activities > AP-endonuclease (ARP) (4):
GWHGAZTO005525, GWHGAZTO005527, GWHGAZTO057853, GWHGAZTO057854
